EMBL GEMs Caballeronia glathei DSM 50014: 4 hydroxyphenylacetate catabolism
Organism: Caballeronia glathei DSM 50014
8 reactions and 8 genes.
The model file names no subsystems; reactions are grouped by the subsystem or pathway that their identifiers have in BiGG, VMH, KEGG or MetaCyc, so a group may be only a fragment of its pathway.

1. 4 hydroxyphenylacetate 3 monooxygenase FADH2, EC 1.14.14.9
   FADH2 + O2 + 4-Hydroxyphenylacetate → FAD + H2O + 3-4-Dihydroxyphenylacetate  (cytosol)
   Genes: WP_035938054.1 or WP_081868210.1

2. 3 4 dihydroxyphenylacetate 2 3 dioxygenase, EC 1.13.11.15
   O2 + 3-4-Dihydroxyphenylacetate → H+ + 2-Hydroxy-5-carboxymethylmuconate-Semialdehyde  (cytosol)

3. 4 carboxy 2 hydroxymuconate 6 semialdehyde dehydrogenase, EC 1.2.1.60
   H2O + NAD+ + 2-Hydroxy-5-carboxymethylmuconate-Semialdehyde → 2 H+ + NADH + 5-Carboxymethyl-2-hydroxymuconate  (cytosol)
   Genes: WP_035935637.1

4. 5 carboxymethyl 2 hydroxymuconate delta isomerase, EC 5.3.3.10
   5-Carboxymethyl-2-hydroxymuconate → 5-Carboxy-2-oxohept-3-enedioate  (cytosol)

5. 5 carboxy 2 oxohept 3 enedioate decarboxylation
   H+ + 5-Carboxy-2-oxohept-3-enedioate → CO2 + 2-Hydroxyhepta-2-4-dienedioate  (cytosol)
   Genes: WP_035939722.1

6. 2hh24dd hydratase
   H2O + 2-Hydroxyhepta-2-4-dienedioate → 4-Hydroxy-2-ketopimelate  (cytosol)

7. 4h2kpi Lyase, EC 4.1.2.52
   4-Hydroxy-2-ketopimelate → Pyruvate + Succinic semialdehyde  (cytosol)
   Genes: WP_035928580.1 or WP_035933658.1

8. 4 hydroxyphenylacetate 3 monooxygenase nadh, EC 1.14.14.9
   H+ + NADH + O2 + 4-Hydroxyphenylacetate → H2O + NAD+ + 3-4-Dihydroxyphenylacetate  (cytosol)
   Genes: WP_035925658.1 or WP_035938054.1 or WP_063177185.1 or WP_081868210.1 or (WP_035925658.1 and WP_081868210.1)

Genes: WP_035928580.1, WP_035933658.1, WP_035938054.1, WP_081868210.1, WP_035935637.1, WP_035925658.1, WP_063177185.1, WP_035939722.1